Hexose metabolism in Streptomyces sedi

Class: Carbohydrate metabolism. Proteins placed by automatic annotation (unreviewed entries).

Member: aldose 1-epimerase (EC 5.1.3.3). Genes: FH715_03495 (A0A5C4VC20)
  alpha-D-glucose = beta-D-glucose [RHEA:10264]
